KDO(2)-lipid A biosynthesis in Sulfurospirillum barnesii SES-3

Class: Glycolipid biosynthesis. Proteins placed by automatic annotation (unreviewed entries).

Other members. Genes: acpP (Sulba_1930, I3XZ36)
